# Sulfur metabolism - Chenggangzhangella methanolivorans
KEGG pathway cmet00920
Organism: Chenggangzhangella methanolivorans (Prokaryotes > Bacteria > Alphaproteobacteria > Chenggangzhangella)
Genes are placed on KEGG's reference pathway by orthology. The organism may not use every step.
Only part of this genome's gene assignments is listed here.
Class: Metabolism > Energy metabolism

[Cysteine biosynthesis, serine => cysteine (module M00021, complete in this genome)]
Step 1: L-Serine => O-Acetyl-L-serine. L-Serine + Acetyl-CoA <=> O-Acetyl-L-serine + CoA (R00586, EC 2.3.1.30). Catalysed by serine O-acetyltransferase: cysE (K6K41_23270).
Step 2: O-Acetyl-L-serine + Hydrogen sulfide => L-Cysteine. O-Acetyl-L-serine + Hydrogen sulfide <=> L-Cysteine + Acetate (R00897, EC 2.5.1.47). Catalysed by cysteine synthase: K6K41_19100.

[Further reactions]
  Sulfate <=> Adenylyl sulfate. ATP + Sulfate <=> Diphosphate + Adenylyl sulfate (R00529, EC 2.7.7.4). Catalysed by sulfate adenylyltransferase subunit 2: cysD (K6K41_11985).
  3'-Phosphoadenylyl sulfate => Sulfite. Thioredoxin + 3'-Phosphoadenylyl sulfate <=> Thioredoxin disulfide + Sulfite + Adenosine 3',5'-bisphosphate (R02021, EC 1.8.4.8). Catalysed by phosphoadenosine phosphosulfate reductase: K6K41_08560.
  Sulfite <=> Hydrogen sulfide. Hydrogen sulfide + 3 NADP+ + 3 H2O <=> Sulfite + 3 NADPH + 3 H+ (R00858, EC 1.8.1.2). Catalysed by sulfite reductase (NADPH) hemoprotein beta-component: K6K41_08555.
  3-(Methylthio)propanoyl-CoA => 3-(Methylthio)acryloyl-CoA. 3-(Methylthio)propanoyl-CoA + Acceptor <=> 3-(Methylthio)acryloyl-CoA + Reduced acceptor (R11130, EC 1.3.99.41). Catalysed by 3-(methylsulfanyl)propanoyl-CoA dehydrogenase: K6K41_04570.
  Thiosulfate => Sulfate. Thiosulfate + 5 H2O + 8 Ferricytochrome c <=> 2 Sulfate + 8 Ferrocytochrome c + 10 H+ (R10151). Catalysed by L-cysteine S-thiosulfotransferase: soxA (K6K41_00490), soxA (K6K41_12385); L-cysteine S-thiosulfotransferase: soxX (K6K41_00505), soxX (K6K41_12380); sulfane dehydrogenase subunit SoxC: soxC (K6K41_10025), soxC (K6K41_12405); sulfur-oxidizing protein SoxZ: soxZ (K6K41_00495), soxZ (K6K41_12395); S-disulfanyl-L-cysteine oxidoreductase SoxD: K6K41_10020, K6K41_12410.
  3'-Phosphoadenylyl sulfate => Adenylyl sulfate. 3'-Phosphoadenylyl sulfate + H2O <=> Adenylyl sulfate + Orthophosphate (R00508, EC 3.1.3.7). Catalysed by 3'(2'), 5'-bisphosphate nucleotidase: cysQ (K6K41_20995).
  Sulfite => Sulfate. Sulfite + H2O + 2 Ferricytochrome c <=> Sulfate + 2 Ferrocytochrome c + 2 H+ (R00528, EC 1.8.2.1). Catalysed by sulfite dehydrogenase (cytochrome) subunit B: K6K41_10430; sulfite dehydrogenase (cytochrome) subunit A: K6K41_10425.
  Sulfite => Sulfate. Sulfite + Oxygen + H2O <=> Sulfate + Hydrogen peroxide (R00533, EC 1.8.3.1). Catalysed by sulfite oxidase: K6K41_10410.
  Hydrogen sulfide => Polysulfide. n Hydrogen sulfide + n Quinone <=> Polysulfide + n Hydroquinone (R10152, EC 1.8.5.4). Catalysed by sulfide:quinone oxidoreductase: K6K41_12455.
  Thiosulfate => Sulfite. Thiosulfate + Cyanide ion <=> Sulfite + Thiocyanate (R01931, EC 2.8.1.1). Catalysed by thiosulfate/3-mercaptopyruvate sulfurtransferase: K6K41_24825, sseA (K6K41_25655).
  L-Homoserine => O-Succinyl-L-homoserine. Succinyl-CoA + L-Homoserine <=> CoA + O-Succinyl-L-homoserine (R01777, EC 2.3.1.46). Catalysed by homoserine O-acetyltransferase/O-succinyltransferase: K6K41_11810, K6K41_19320.
  Alkanesulfonate => Sulfite. Alkanesulfonate + Reduced FMN + Oxygen <=> Aldehyde + FMN + Sulfite + H2O (R07210, EC 1.14.14.5). Catalysed by alkanesulfonate monooxygenase: ssuD (K6K41_01765), K6K41_18210.
  Dimethyl sulfone => Methanesulfonic acid. Dimethyl sulfone + 2 Reduced FMN + 2 Oxygen <=> Methanesulfonic acid + Formaldehyde + 2 FMN + 2 H2O (R10203, EC 1.14.14.35). Catalysed by dimethylsulfone monooxygenase: sfnG (K6K41_09425).
  Methanesulfonic acid => Sulfite. Methanesulfonic acid + Reduced FMN + Oxygen <=> FMN + Sulfite + H2O + Formaldehyde (R10206, EC 1.14.14.34, 1.14.14.5). Catalysed by alkanesulfonate monooxygenase: ssuD, K6K41_18210.

[Other genes on the map]
  K6K41_24980: sulfate ABC transporter ATP-binding protein [K02045; EC 7.3.2.3]
  cysT (K6K41_06750): sulfate/thiosulfate transport system permease protein [K02046]
  cysT (K6K41_24970): sulfate/thiosulfate transport system permease protein [K02046]
  cysW (K6K41_24975): sulfate/thiosulfate transport system permease protein [K02047]
  cysP (K6K41_06745): sulfate/thiosulfate transport system substrate-binding protein [K02048]
  K6K41_03320: ATP-binding cassette domain-containing protein [K15555; EC 7.6.2.14]
  K6K41_15885: ABC transporter ATP-binding protein [K15555; EC 7.6.2.14]
  K6K41_18035: ABC transporter ATP-binding protein [K15555; EC 7.6.2.14]
  K6K41_20045: ABC transporter ATP-binding protein [K15555; EC 7.6.2.14]

[Modules complete in this genome]
  Cysteine biosynthesis, serine => cysteine (M00021)
